Organism: Peptostreptococcus stomatis DSM 17678. Proteins placed by automatic annotation (unreviewed entries).

Sub-pathway: L-seryl-tRNA(Sec) from L-serine and tRNA(Sec)
Step 1 of 1: serine--tRNA ligase (EC 6.1.1.11). Genes: serS (HMPREF0634_0185, E0E1P8)
  tRNA(Sec) + L-serine + ATP = L-seryl-tRNA(Sec) + AMP + diphosphate + H(+) [RHEA:42580]
  tRNA(Ser) + L-serine + ATP = L-seryl-tRNA(Ser) + AMP + diphosphate + H(+) [RHEA:12292]

Pathway: selenocysteinyl-tRNA(Sec) biosynthesis (aminoacyl-trna biosynthesis) in Peptostreptococcus stomatis DSM 17678.
